Organism: Photobacterium profundum SS9, genome GCF_000196255.1 (Gammaproteobacteria); 18 of 23 orthologous groups of one pathway present.

- AroGA, 3-deoxy-D-arabino-heptulosonate 7-phosphate (DAHP) synthase (COG2876; EC 2.5.1.54): PBPR_RS12635 (WP_011219150.1, 337 aa)
- AroG1, 3-deoxy-D-arabino-heptulosonate 7-phosphate (DAHP) synthase (COG0722; EC 2.5.1.54): PBPR_RS10265 (WP_011218724.1, 351 aa), PBPR_RS15400 (WP_011219616.1, 357 aa), PBPR_RS24765 (WP_011221316.1, 350 aa), PBPR_RS27555 (WP_011221812.1, 360 aa)
- AroB, 3-dehydroquinate synthetase (COG0337; EC 4.2.3.4): PBPR_RS01435 (WP_011217094.1, 359 aa)
- AroQ, 3-dehydroquinate dehydratase (COG0757; EC 4.2.1.10): PBPR_RS17275 (WP_006233731.1, 150 aa)
- AroE, Shikimate 5-dehydrogenase (COG0169; EC 1.1.1.25): PBPR_RS18105 (WP_041394594.1, 273 aa)
- AroK, Shikimate kinase (COG0703; EC 2.7.1.71): PBPR_RS01430 (WP_011217093.1, 172 aa)
- AroA, 5-enolpyruvylshikimate-3-phosphate synthase (COG0128; EC 2.5.1.19): PBPR_RS12470 (WP_011219118.1, 428 aa)
- AroC, Chorismate synthase (COG0082; EC 4.2.3.5): PBPR_RS13815 (WP_011219369.1, 361 aa)
- PheA, Chorismate mutase (COG1605; EC 5.4.99.5): PBPR_RS15390 (WP_011219614.1, 391 aa), PBPR_RS15395 (WP_011219615.1, 375 aa)
- PheA2, Prephenate dehydratase (COG0077; EC 4.2.1.51): PBPR_RS15390 (WP_011219614.1, 391 aa)
- TyrA, Prephenate dehydrogenase (COG0287; EC 1.3.1.12): PBPR_RS15395 (WP_011219615.1, 375 aa)
- TrpE, Anthranilate/para-aminobenzoate synthases component I (COG0147): PBPR_RS08455 (WP_011218387.1, 467 aa), PBPR_RS12260 (WP_011219078.1, 467 aa), PBPR_RS12640 (WP_011219151.1, 530 aa)
- PabA, Anthranilate/para-aminobenzoate synthase component II (glutamine amidotransferase) (COG0512): PBPR_RS01475 (WP_011217101.1, 192 aa), PBPR_RS12645 (WP_011219152.1, 212 aa)
- TrpD, Anthranilate phosphoribosyltransferase glycosyltransferase domain (COG0547; EC 2.4.2.18): PBPR_RS12650 (WP_011219153.1, 336 aa), PBPR_RS19385 (WP_011220299.1, 329 aa)
- TrpF, Phosphoribosylanthranilate isomerase (COG0135; EC 5.3.1.24): PBPR_RS12655 (WP_011219154.1, 456 aa)
- TrpC, Indole-3-glycerol phosphate synthase (COG0134; EC 4.1.1.48): PBPR_RS12655 (WP_011219154.1, 456 aa)
- TrpA, Tryptophan synthase alpha chain (COG0159; EC 4.2.1.20): PBPR_RS12665 (WP_011219156.1, 269 aa)
- TrpB, Tryptophan synthase beta chain (COG0133; EC 4.2.1.20): PBPR_RS12660 (WP_011219155.1, 396 aa)
Not found in this genome: AroG2 (COG3200), AroD (COG0710), AroK2 (COG1685), AroH (COG4401), TrpB2 (COG1350)

Pathway or system: Aromatic amino acid biosynthesis.
